Organism: Zalophus californianus. Proteins placed by automatic annotation (unreviewed entries).

Member: diphthine--ammonia ligase (EC 6.3.1.14). Genes: DPH6 (A0A6J2B5D7)
  diphthine-[translation elongation factor 2] + NH4(+) + ATP = diphthamide-[translation elongation factor 2] + AMP + diphosphate + H(+) [RHEA:19753]
Member: 2-(3-amino-3-carboxypropyl)histidine synthase (EC 2.5.1.108). Genes: DPH1 (A0A6J2FN69)
  L-histidyl-[translation elongation factor 2] + S-adenosyl-L-methionine = 2-[(3S)-amino-3-carboxypropyl]-L-histidyl-[translation elongation factor 2] + S-methyl-5'-thioadenosine + H(+) [RHEA:36783]
Member: diphthine methyl ester synthase (EC 2.1.1.314). Genes: DPH5 (A0A6J2EZ68)
  2-[(3S)-amino-3-carboxypropyl]-L-histidyl-[translation elongation factor 2] + 4 S-adenosyl-L-methionine = diphthine methyl ester-[translation elongation factor 2] + 4 S-adenosyl-L-homocysteine + 3 H(+) [RHEA:42652]
Other members. Genes: DPH2 (A0A6J2AVJ1), DPH5 (A0A6J2ETH7)

Pathway: peptidyl-diphthamide biosynthesis (protein modification) in Zalophus californianus.
